EMBL GEMs Snodgrassella alvi wkB2: Energy Metabolism
Organism: Snodgrassella alvi wkB2
3 reactions and 2 genes.
The model file names no subsystems; reactions are grouped by the subsystem or pathway that their identifiers have in BiGG, VMH, KEGG or MetaCyc, so a group may be only a fragment of its pathway.

- 2 Fe3+ [extracellular space] + Ubiquinol [cytosol] -> 2 Fe2+ [extracellular space] + 2 H+ [extracellular space] + Ubiquinone [cytosol]. Quinon:iron(III) oxidoreductase, no gene assigned.
- 3 H+ [cytosol] + NADH [cytosol] + Ubiquinone [cytosol] -> NAD+ [cytosol] + 2 H+ [extracellular space] + Ubiquinol [cytosol]. NADH dehydrogenase, encoded by nuoF.
- FADH2 + Ubiquinone -> FAD + Ubiquinol in the cytosol. Succinate dehydrogenase cytochrome b, encoded by SALWKB2_RS08485.

Genes: nuoF, SALWKB2_RS08485